L-threonine biosynthesis in Ectothiorhodospira magna

Class: Amino-acid biosynthesis. Proteins placed by automatic annotation (unreviewed entries).

Sub-pathway: L-threonine from L-aspartate
Step 1 of 5: aspartate kinase (EC 2.7.2.4). Genes: SAMN05421693_10683 (A0A1H9AWC2)
  L-aspartate + ATP = 4-phospho-L-aspartate + ADP [RHEA:23776]
Step 2 of 5: aspartate-semialdehyde dehydrogenase (EC 1.2.1.11). Genes: asd (SAMN05421693_10346, A0A1H8ZTF7)
  L-aspartate 4-semialdehyde + phosphate + NADP(+) = 4-phospho-L-aspartate + NADPH + H(+) [RHEA:24284]
Step 3 of 5: homoserine dehydrogenase (EC 1.1.1.3). Genes: SAMN05421693_10473 (A0A1H9A8L4)
  L-homoserine + NAD(+) = L-aspartate 4-semialdehyde + NADH + H(+) [RHEA:15757]
Step 5 of 5: threonine synthase (EC 4.2.3.1). Genes: SAMN05421693_10472 (A0A1H9A6Q3)
  O-phospho-L-homoserine + H2O = L-threonine + phosphate [RHEA:10840]
